# beta-Alanine metabolism - Phaeobacter bryozoorum
KEGG pathway pbrz00410
Organism: Phaeobacter bryozoorum (Prokaryotes > Bacteria > Alphaproteobacteria > Phaeobacter)
Genes are placed on KEGG's reference pathway by orthology. The organism may not use every step.
Only part of this genome's gene assignments is listed here.
Class: Metabolism > Metabolism of other amino acids

Reactions:
* 5,6-Dihydrouracil <=> Uracil. 5,6-Dihydrouracil + NAD+ <=> Uracil + NADH + H+ (R00977, EC 1.3.1.1). Catalysed by dihydropyrimidine dehydrogenase (NAD+) subunit PreA: preA (ACEQPH_11900).
* 5,6-Dihydrouracil <=> 3-Ureidopropionate. 5,6-Dihydrouracil + H2O <=> 3-Ureidopropionate (R02269, EC 3.5.2.2). Catalysed by dihydropyrimidinase: hydA (ACEQPH_11885).
